MapMan bin: RNA processing > RNA surveillance > mRNA deadenylation-dependent decay > mRNA decay factor (PAT1)
Species: Trifolium pratense
Database: MapMan bin assignment (PLAZA 5.0)
Identifier: 16.4.2.5
Parent bin: RNA processing > RNA surveillance > mRNA deadenylation-dependent decay

Genes assigned to this bin (3):
- TPR.G23250
- TPR.G9746
- TPR.G9738
